One subsystem of AGORA2 Aerococcus viridans LL1, a genome-scale metabolic model of Aerococcus viridans LL1, version 2.01: 6 reactions and 5 genes.

1. UDP-apiose:apigenin 7-O-beta-D-glucoside 2-O-beta-D-apiofuranosyltransferase
   Apigenin 7-O-beta-D-glucoside + UDP-apiose <-> Apigenin 7-O-[beta-D-apiosyl-(1->2)-beta-D-glucoside] + proton + UDP  (cytosol)
   Genes: Y15_RS0102820

2. Digalacturonate hydrolase
   Digalacturonate + Water <-> 2 D-Galacturonate  (cytosol)
   Genes: WP_016897136.1 or Y15_RS0104180

3. a-galactosidase (melibiose), EC 3.2.1.22
   Water + Melibiose -> D-Galactose + D-glucose  (cytosol)
   Genes: Y15_RS0104210

4. a-galactosidase (stachyose), EC 3.2.1.22
   Water + Stachyose <-> D-Galactose + Raffinose  (cytosol)
   Genes: Y15_RS0104210

5. Raffinose galactohydrolase, EC 3.2.1.22
   Water + Raffinose -> D-Galactose + Sucrose  (cytosol)
   Genes: Y15_RS0104210

6. Vicianin hydrolase
   Benzaldehyde cyanohydrin + Vicianose <-> Water + (R)-Vicianin  (cytosol)
   Genes: Y15_RS0109340

Subsystem: Plant polysaccharide degradation